EMBL GEMs Fangia hongkongensis FSC776 DSM 21703: 4 hydroxyphenylacetate catabolism
Organism: Fangia hongkongensis FSC776 DSM 21703
4 reactions and 2 genes.
The model file names no subsystems; reactions are grouped by the subsystem or pathway that their identifiers have in BiGG, VMH, KEGG or MetaCyc, so a group may be only a fragment of its pathway.

- FADH2 + O2 + 4-Hydroxyphenylacetate → FAD + H2O + 3-4-Dihydroxyphenylacetate in the cytosol. 4 hydroxyphenylacetate 3 monooxygenase FADH2 (EC 1.14.14.9), no gene assigned.
- O2 + 3-4-Dihydroxyphenylacetate → H+ + 2-Hydroxy-5-carboxymethylmuconate-Semialdehyde in the cytosol. 3 4 dihydroxyphenylacetate 2 3 dioxygenase (EC 1.13.11.15), no gene assigned.
- H2O + NAD+ + 2-Hydroxy-5-carboxymethylmuconate-Semialdehyde → 2 H+ + NADH + 5-Carboxymethyl-2-hydroxymuconate in the cytosol. 4 carboxy 2 hydroxymuconate 6 semialdehyde dehydrogenase (EC 1.2.1.60), no gene assigned.
- H+ + 5-Carboxy-2-oxohept-3-enedioate → CO2 + 2-Hydroxyhepta-2-4-dienedioate in the cytosol. 5 carboxy 2 oxohept 3 enedioate decarboxylation, encoded by WP_018299759.1 or WP_018300065.1.